Clusters of the STRING functional association network
Organism: Geothermobacter sp. EPRM

Copper ion binding, and Cytochrome c, class IE: ORJ60548.1 (Hypothetical protein); ORJ59326.1 (Hypothetical protein); ORJ54965.1 (Hypothetical protein); ORJ52819.1 (Hypothetical protein); ORJ52820.1 (Hypothetical protein)
Mixed, incl. Pyruvate:ferredoxin oxidoreductase core domain II, and Pyruvate ferredoxin/flavodoxin oxidoreductase: ORJ61294.1 (Pyruvate:ferredoxin (flavodoxin) oxidoreductase); ORJ59825.1 (Hypothetical protein); ORJ59826.1 (3-methyl-2-oxobutanoate dehydrogenase subunit VorB); ORJ59891.1 (2-oxoglutarate oxidoreductase); ORJ59827.1 (2-oxoacid:ferredoxin oxidoreductase subunit gamma); ORJ57098.1 (Isocitrate dehydrogenase (NADP(+))); ORJ57100.1 (Tungsten formylmethanofuran dehydrogenase); ORJ57101.1 (2-oxoglutarate synthase subunit alpha); ORJ57102.1 (2-oxoacid:ferredoxin oxidoreductase subunit beta); ORJ57103.1 (2-oxoglutarate ferredoxin oxidoreductase subunit gamma)
Mixed, incl. GTPase complex, and FKBP-type peptidyl-prolyl cis-trans isomerase: ORJ62499.1 (Hypothetical protein); ORJ62500.1 (Hypothetical protein); ORJ62501.1 (Hypothetical protein); ORJ62555.1 (4Fe-4S binding protein); ORJ61545.1 (Hypothetical protein)
Pyruvate:ferredoxin oxidoreductase core domain II, and 4Fe-4S binding domain: ORJ61294.1 (Pyruvate:ferredoxin (flavodoxin) oxidoreductase); ORJ59825.1 (Hypothetical protein); ORJ59826.1 (3-methyl-2-oxobutanoate dehydrogenase subunit VorB); ORJ59891.1 (2-oxoglutarate oxidoreductase); ORJ59827.1 (2-oxoacid:ferredoxin oxidoreductase subunit gamma)
Mixed, incl. Iron ion binding, and Gas transport: hcp (Hydroxylamine reductase); ORJ63370.1 (Hypothetical protein); ORJ63371.1 (Hypothetical protein); ORJ63372.1 (Hypothetical protein); ORJ63373.1 (4Fe-4S ferredoxin); ORJ63374.1 (Hypothetical protein); ORJ63375.1 (Hypothetical protein); ORJ63376.1 (Hypothetical protein); ORJ63424.1 (Hypothetical protein); ORJ62385.1 (Desulfoferrodoxin); ORJ62099.1 (Rubredoxin); ORJ61520.1 (Hypothetical protein); ORJ60242.1 (Rubredoxin); ORJ60265.1 (Ferritin); ORJ59800.1 (Osmotically inducible protein OsmC); ORJ59881.1 (Sulfite reductase); ORJ58285.1 (Hypothetical protein); ORJ58286.1 (Rubrerythrin); ORJ58287.1 (Hypothetical protein); ORJ57690.1 (Hypothetical protein)
Mixed, incl. Rubredoxin, and Ferritin-like diiron domain: hcp (Hydroxylamine reductase); ORJ63424.1 (Hypothetical protein); ORJ62385.1 (Desulfoferrodoxin); ORJ62099.1 (Rubredoxin); ORJ60242.1 (Rubredoxin); ORJ60265.1 (Ferritin); ORJ59881.1 (Sulfite reductase); ORJ58285.1 (Hypothetical protein); ORJ58286.1 (Rubrerythrin); ORJ58287.1 (Hypothetical protein); ORJ57690.1 (Hypothetical protein)
Mixed, incl. Rubredoxin, and Nitrite/sulphite reductase 4Fe-4S domain: hcp (Hydroxylamine reductase); ORJ63424.1 (Hypothetical protein); ORJ62099.1 (Rubredoxin); ORJ60242.1 (Rubredoxin); ORJ59881.1 (Sulfite reductase); ORJ57690.1 (Hypothetical protein)
Mixed, incl. Imidazolonepropionase activity, and Phosphatidic acid metabolic process: ORJ63370.1 (Hypothetical protein); ORJ63371.1 (Hypothetical protein); ORJ63372.1 (Hypothetical protein); ORJ63373.1 (4Fe-4S ferredoxin); ORJ63374.1 (Hypothetical protein); ORJ63375.1 (Hypothetical protein)
Structural constituent of ribosome: rpmB (50S ribosomal protein L28); infA (Translation initiation factor IF-1); rpsT (30S ribosomal protein S20); rpsO (30S ribosomal protein S15); rpmF (50S ribosomal protein L32); rpmI (50S ribosomal protein L35); rplT (50S ribosomal protein L20); rplI (50S ribosomal protein L9); rpsR (30S ribosomal protein S18); rpsF (30S ribosomal protein S6); rplY (50S ribosomal protein L25); rplQ (50S ribosomal protein L17); rpsD (30S ribosomal protein S4); rpsK (30S ribosomal protein S11); rpsM (30S ribosomal protein S13); rpmJ (50S ribosomal protein L36); secY (Preprotein translocase subunit SecY); rplO (50S ribosomal protein L15); rpmD (50S ribosomal protein L30); rpsE (30S ribosomal protein S5); rplF (50S ribosomal protein L6); rpsH (30S ribosomal protein S8); rpsZ (30S ribosomal protein S14); rplE (50S ribosomal protein L5); rplX (50S ribosomal protein L24); rplN (50S ribosomal protein L14); rpsQ (30S ribosomal protein S17); rpmC (50S ribosomal protein L29); rplP (50S ribosomal protein L16); rpsC (30S ribosomal protein S3); rplV (50S ribosomal protein L22); rpsS (30S ribosomal protein S19); rplB (50S ribosomal protein L2); rplW (50S ribosomal protein L23); rplD (50S ribosomal protein L4); rplC (50S ribosomal protein L3); rpsJ (30S ribosomal protein S10); tuf (Elongation factor Tu); fusA (Elongation factor G); rpsG (30S ribosomal protein S7); rpsL (30S ribosomal protein S12); rplL (50S ribosomal protein L7/L12); rplJ (50S ribosomal protein L10); rplA (50S ribosomal protein L1); rplK (50S ribosomal protein L11); rpmG (50S ribosomal protein L33); rpsU (30S ribosomal protein S21); rpsP (30S ribosomal protein S16); efp (Elongation factor P); rpsI (30S ribosomal protein S9); rplM (50S ribosomal protein L13); rpsB (30S ribosomal protein S2); rplU (50S ribosomal protein L21); rpmA (50S ribosomal protein L27); rpmH (50S ribosomal protein L34); rpmE (50S ribosomal protein L31)
Structural constituent of ribosome: infA (Translation initiation factor IF-1); rpsO (30S ribosomal protein S15); rpmF (50S ribosomal protein L32); rpmI (50S ribosomal protein L35); rplT (50S ribosomal protein L20); rplI (50S ribosomal protein L9); rpsR (30S ribosomal protein S18); rpsF (30S ribosomal protein S6); rplY (50S ribosomal protein L25); rplQ (50S ribosomal protein L17); rpsD (30S ribosomal protein S4); rpsK (30S ribosomal protein S11); rpsM (30S ribosomal protein S13); rpmJ (50S ribosomal protein L36); secY (Preprotein translocase subunit SecY); rplO (50S ribosomal protein L15); rpmD (50S ribosomal protein L30); rpsE (30S ribosomal protein S5); rplF (50S ribosomal protein L6); rpsH (30S ribosomal protein S8); rpsZ (30S ribosomal protein S14); rplE (50S ribosomal protein L5); rplX (50S ribosomal protein L24); rplN (50S ribosomal protein L14); rpsQ (30S ribosomal protein S17); rpmC (50S ribosomal protein L29); rplP (50S ribosomal protein L16); rpsC (30S ribosomal protein S3); rplV (50S ribosomal protein L22); rpsS (30S ribosomal protein S19); rplB (50S ribosomal protein L2); rplW (50S ribosomal protein L23); rplD (50S ribosomal protein L4); rplC (50S ribosomal protein L3); rpsJ (30S ribosomal protein S10); rpsG (30S ribosomal protein S7); rpsL (30S ribosomal protein S12); rplL (50S ribosomal protein L7/L12); rplJ (50S ribosomal protein L10); rplA (50S ribosomal protein L1); rplK (50S ribosomal protein L11); rpmG (50S ribosomal protein L33); rpsP (30S ribosomal protein S16); rpsI (30S ribosomal protein S9); rplM (50S ribosomal protein L13); rpsB (30S ribosomal protein S2); rplU (50S ribosomal protein L21); rpmA (50S ribosomal protein L27)
Structural constituent of ribosome: infA (Translation initiation factor IF-1); rpsO (30S ribosomal protein S15); rplQ (50S ribosomal protein L17); rpsD (30S ribosomal protein S4); rpsK (30S ribosomal protein S11); rpsM (30S ribosomal protein S13); rpmJ (50S ribosomal protein L36); secY (Preprotein translocase subunit SecY); rplO (50S ribosomal protein L15); rpmD (50S ribosomal protein L30); rpsE (30S ribosomal protein S5); rplF (50S ribosomal protein L6); rpsH (30S ribosomal protein S8); rpsZ (30S ribosomal protein S14); rplE (50S ribosomal protein L5); rplX (50S ribosomal protein L24); rplN (50S ribosomal protein L14); rpsQ (30S ribosomal protein S17); rpmC (50S ribosomal protein L29); rplP (50S ribosomal protein L16); rpsC (30S ribosomal protein S3); rplV (50S ribosomal protein L22); rplB (50S ribosomal protein L2); rplW (50S ribosomal protein L23); rplD (50S ribosomal protein L4); rplC (50S ribosomal protein L3); rpsJ (30S ribosomal protein S10); rpsG (30S ribosomal protein S7); rpsL (30S ribosomal protein S12); rplJ (50S ribosomal protein L10); rpsP (30S ribosomal protein S16); rpsI (30S ribosomal protein S9); rplM (50S ribosomal protein L13); rpsB (30S ribosomal protein S2)
rRNA-binding, and Structural constituent of ribosome: infA (Translation initiation factor IF-1); rpsO (30S ribosomal protein S15); rpsD (30S ribosomal protein S4); rpsK (30S ribosomal protein S11); rpsM (30S ribosomal protein S13); rpsE (30S ribosomal protein S5); rpsH (30S ribosomal protein S8); rpsZ (30S ribosomal protein S14); rpsQ (30S ribosomal protein S17); rpsC (30S ribosomal protein S3); rplD (50S ribosomal protein L4); rpsJ (30S ribosomal protein S10); rpsG (30S ribosomal protein S7); rpsL (30S ribosomal protein S12); rpsP (30S ribosomal protein S16); rpsI (30S ribosomal protein S9); rpsB (30S ribosomal protein S2)
Small ribosomal subunit, and rRNA-binding: rpsO (30S ribosomal protein S15); rpsD (30S ribosomal protein S4); rpsM (30S ribosomal protein S13); rpsE (30S ribosomal protein S5); rpsH (30S ribosomal protein S8); rpsZ (30S ribosomal protein S14); rpsQ (30S ribosomal protein S17); rplD (50S ribosomal protein L4); rpsJ (30S ribosomal protein S10); rpsL (30S ribosomal protein S12); rpsB (30S ribosomal protein S2)
Mixed, incl. Glyoxylate cycle, and Pyruvate:ferredoxin oxidoreductase core domain II: ORJ57098.1 (Isocitrate dehydrogenase (NADP(+))); ORJ57100.1 (Tungsten formylmethanofuran dehydrogenase); ORJ57101.1 (2-oxoglutarate synthase subunit alpha); ORJ57102.1 (2-oxoacid:ferredoxin oxidoreductase subunit beta); ORJ57103.1 (2-oxoglutarate ferredoxin oxidoreductase subunit gamma)
Large ribosomal subunit, and Structural constituent of ribosome: rplO (50S ribosomal protein L15); rpmD (50S ribosomal protein L30); rplF (50S ribosomal protein L6); rplX (50S ribosomal protein L24); rplN (50S ribosomal protein L14); rpmC (50S ribosomal protein L29); rplP (50S ribosomal protein L16); rplV (50S ribosomal protein L22); rplB (50S ribosomal protein L2); rplW (50S ribosomal protein L23); rplC (50S ribosomal protein L3); rplJ (50S ribosomal protein L10); rplM (50S ribosomal protein L13)
Structural constituent of ribosome: rplT (50S ribosomal protein L20); rplI (50S ribosomal protein L9); rpsR (30S ribosomal protein S18); rpsF (30S ribosomal protein S6); rpsS (30S ribosomal protein S19); rplL (50S ribosomal protein L7/L12); rplA (50S ribosomal protein L1); rplK (50S ribosomal protein L11); rpmG (50S ribosomal protein L33); rplU (50S ribosomal protein L21); rpmA (50S ribosomal protein L27)
Mixed, incl. Methylation, and Zinc-binding ribosomal protein: rpsS (30S ribosomal protein S19); rplL (50S ribosomal protein L7/L12); rplA (50S ribosomal protein L1); rplK (50S ribosomal protein L11); rpmG (50S ribosomal protein L33)
L28p-like, and Structural constituent of ribosome: rpmB (50S ribosomal protein L28); rpsT (30S ribosomal protein S20); rpsU (30S ribosomal protein S21); rpmH (50S ribosomal protein L34); rpmE (50S ribosomal protein L31)
RNA polymerase, and Transcription termination: nusA (Transcription termination/antitermination protein NusA); rpoA (DNA-directed RNA polymerase subunit alpha); rpoC (DNA-directed RNA polymerase subunit beta); rpoB (DNA-directed RNA polymerase subunit beta); nusG (Transcription termination/antitermination protein NusG); rpoZ (DNA-directed RNA polymerase subunit omega)
Phosphate acetyl/butaryl transferase, and acetyl-CoA biosynthetic process: ORJ63427.1 (NADP-dependent malic enzyme); ORJ63596.1 (Cobyrinic acid a,c-diamide synthase); ORJ60464.1 (acetyl-CoA hydrolase); ORJ59245.1 (CoA-binding protein); ORJ58620.1 (acyl-CoA synthetase); ackA (Propionate kinase); ORJ55909.1 (Phosphate acetyltransferase)
ATP biosynthetic process, and Inorganic diphosphatase activity: ORJ63485.1 (Hypothetical protein); ORJ62880.1 (Inorganic diphosphatase); atpE (ATP synthase F0 subunit C); atpB (ATP synthase F0 subunit A); ORJ60667.1 (Hypothetical protein); ORJ60668.1 (Magnesium transporter); atpF (Hypothetical protein); atpF-2 (ATP synthase F0 subunit B); atpH (ATP synthase F1 subunit delta); atpA (F0F1 ATP synthase subunit alpha); atpG (ATP synthase F1 subunit gamma); atpD (F0F1 ATP synthase subunit beta); atpC (ATP synthase F1 subunit epsilon)
ATP synthesis: atpE (ATP synthase F0 subunit C); atpB (ATP synthase F0 subunit A); atpF-2 (ATP synthase F0 subunit B); atpH (ATP synthase F1 subunit delta); atpA (F0F1 ATP synthase subunit alpha); atpG (ATP synthase F1 subunit gamma); atpD (F0F1 ATP synthase subunit beta); atpC (ATP synthase F1 subunit epsilon)
SRP54-type protein, helical bundle domain, and Protein-transporting ATPase activity: secE (Preprotein translocase subunit SecE); ffh (Signal recognition particle protein); secA (Preprotein translocase subunit SecA); ftsY (Signal recognition particle-docking protein FtsY); ORJ53706.1 (Preprotein translocase subunit SecG)
aminoacyl-tRNA ligase activity: metG (methionine--tRNA ligase); leuS (leucine--tRNA ligase); pheS (phenylalanine--tRNA ligase subunit alpha); pheT (phenylalanine--tRNA ligase subunit beta); gltX (glutamate--tRNA ligase); argS (arginine--tRNA ligase); proS (proline--tRNA ligase); hisZ (ATP phosphoribosyltransferase regulatory subunit); valS (valine--tRNA ligase); asnS (asparagine--tRNA ligase); lysS (lysine--tRNA ligase); gatB (aspartyl/glutamyl-tRNA amidotransferase subunit B); gatA (aspartyl/glutamyl-tRNA amidotransferase subunit A); gatC (aspartyl/glutamyl-tRNA(Asn/Gln) amidotransferase subunit C); glnS (glutamine--tRNA ligase); alaS (alanine--tRNA ligase); glyS (glycine--tRNA ligase subunit beta); glyQ (glycine--tRNA ligase subunit alpha); hisS (histidine--tRNA ligase); aspS (aspartate--tRNA ligase); tyrS (tyrosine--tRNA ligase); gluQ (tRNA glutamyl-Q(34) synthetase GluQRS); ileS (isoleucine--tRNA ligase)
Aminoacyl-tRNA synthetase: metG (methionine--tRNA ligase); leuS (leucine--tRNA ligase); pheS (phenylalanine--tRNA ligase subunit alpha); pheT (phenylalanine--tRNA ligase subunit beta); gltX (glutamate--tRNA ligase); argS (arginine--tRNA ligase); proS (proline--tRNA ligase); asnS (asparagine--tRNA ligase); lysS (lysine--tRNA ligase); gatB (aspartyl/glutamyl-tRNA amidotransferase subunit B); gatA (aspartyl/glutamyl-tRNA amidotransferase subunit A); gatC (aspartyl/glutamyl-tRNA(Asn/Gln) amidotransferase subunit C); glnS (glutamine--tRNA ligase); tyrS (tyrosine--tRNA ligase); gluQ (tRNA glutamyl-Q(34) synthetase GluQRS); ileS (isoleucine--tRNA ligase)
Aminoacyl-tRNA synthetase: metG (methionine--tRNA ligase); leuS (leucine--tRNA ligase); pheS (phenylalanine--tRNA ligase subunit alpha); pheT (phenylalanine--tRNA ligase subunit beta); gltX (glutamate--tRNA ligase); argS (arginine--tRNA ligase); proS (proline--tRNA ligase); lysS (lysine--tRNA ligase); tyrS (tyrosine--tRNA ligase); gluQ (tRNA glutamyl-Q(34) synthetase GluQRS); ileS (isoleucine--tRNA ligase)
Aminoacyl-tRNA synthetase, class Ia, anticodon-binding: metG (methionine--tRNA ligase); leuS (leucine--tRNA ligase); argS (arginine--tRNA ligase); proS (proline--tRNA ligase); ileS (isoleucine--tRNA ligase)
glutaminyl-tRNA synthase (glutamine-hydrolyzing) activity, and Aspartyl/Asparaginyl-tRNA synthetase, class IIb: asnS (asparagine--tRNA ligase); gatB (aspartyl/glutamyl-tRNA amidotransferase subunit B); gatA (aspartyl/glutamyl-tRNA amidotransferase subunit A); gatC (aspartyl/glutamyl-tRNA(Asn/Gln) amidotransferase subunit C); glnS (glutamine--tRNA ligase)
Mixed, incl. glycyl-tRNA aminoacylation, and Histidyl-tRNA synthetase: valS (valine--tRNA ligase); alaS (alanine--tRNA ligase); glyS (glycine--tRNA ligase subunit beta); glyQ (glycine--tRNA ligase subunit alpha); hisS (histidine--tRNA ligase); aspS (aspartate--tRNA ligase)
RNA degradation, and Peptidyl-proline modification: pnp (Polyribonucleotide nucleotidyltransferase); ORJ62932.1 (ATP-dependent helicase HrpB); ORJ63010.1 (Hypothetical protein); ORJ63112.1 (23S rRNA (guanosine(2251)-2'-O)-methyltransferase RlmB); pcnB (CCA tRNA nucleotidyltransferase); ORJ61629.1 (Hypothetical protein); engB (YihA family ribosome biogenesis GTP-binding protein); rnr (Ribonuclease R); ORJ58696.1 (Molecular chaperone DnaJ); ORJ58572.1 (RNA helicase); ORJ58245.1 (Peptidylprolyl isomerase A); ORJ57642.1 (RNA helicase); truD (tRNA pseudouridine(13) synthase TruD); ORJ57571.1 (Hypothetical protein); ORJ57471.1 (Derived by automated computational analysis using gene prediction meth)
RNA helicase activity, and Exoribonuclease activity: ORJ62932.1 (ATP-dependent helicase HrpB); rnr (Ribonuclease R); ORJ58572.1 (RNA helicase); ORJ57642.1 (RNA helicase); ORJ57471.1 (Derived by automated computational analysis using gene prediction meth)
Pseudouridine synthesis, and Septation: ORJ63010.1 (Hypothetical protein); ORJ63112.1 (23S rRNA (guanosine(2251)-2'-O)-methyltransferase RlmB); ORJ61629.1 (Hypothetical protein); engB (YihA family ribosome biogenesis GTP-binding protein); truD (tRNA pseudouridine(13) synthase TruD)
Mixed, incl. Ribosome biogenesis, and Alpha/beta knot methyltransferases: ORJ63442.1 (Hypothetical protein); ORJ63444.1 (Hypothetical protein); trmJ (RNA methyltransferase); ORJ63446.1 (Hypothetical protein); ORJ63447.1 (Hypothetical protein); rimP (Ribosome maturation factor); ORJ63450.1 (Hypothetical protein); infB (Translation initiation factor IF-2); ORJ63452.1 (Hypothetical protein); rbfA (Ribosome-binding factor A); ORJ63454.1 (DHH family phosphoesterase); truB (tRNA pseudouridine(55) synthase TruB)
Ribosome biogenesis, and 50S ribosomal protein L30e-like: rimP (Ribosome maturation factor); ORJ63450.1 (Hypothetical protein); infB (Translation initiation factor IF-2); rbfA (Ribosome-binding factor A); truB (tRNA pseudouridine(55) synthase TruB)
Alpha/beta knot methyltransferases, and TRAM domain: ORJ63442.1 (Hypothetical protein); ORJ63444.1 (Hypothetical protein); trmJ (RNA methyltransferase); ORJ63446.1 (Hypothetical protein); ORJ63447.1 (Hypothetical protein)
Mixed, incl. K homology domain-like, alpha/beta, and RNA 5-end processing: ORJ62446.1 (RNA-binding protein); rnpA (Ribonuclease P protein component); ORJ58255.1 (Membrane protein insertion efficiency factor YidD); ORJ58257.1 (Hypothetical protein); mnmE (tRNA uridine-5-carboxymethylaminomethyl(34) synthesis GTPase MnmE); mnmG (tRNA uridine-5-carboxymethylaminomethyl(34) synthesis enzyme MnmG); rsmG (16S rRNA (guanine(527)-N(7))-methyltransferase RsmG); ORJ58259.1 (Chromosome partitioning protein ParA); ORJ58260.1 (Chromosome partitioning protein ParB); ORJ58322.1 (Hypothetical protein)
Mixed, incl. RNA 5-end processing, and MnmG, N-terminal domain: rnpA (Ribonuclease P protein component); ORJ58255.1 (Membrane protein insertion efficiency factor YidD); mnmE (tRNA uridine-5-carboxymethylaminomethyl(34) synthesis GTPase MnmE); mnmG (tRNA uridine-5-carboxymethylaminomethyl(34) synthesis enzyme MnmG); rsmG (16S rRNA (guanine(527)-N(7))-methyltransferase RsmG)
RNA modification, and Methanogenesis: ORJ63386.1 (Hypothetical protein); ORJ62441.1 (Hypothetical protein); rsmI (16S rRNA (cytidine(1402)-2'-O)-methyltransferase); ORJ62485.1 (23S rRNA (uracil(1939)-C(5))-methyltransferase RlmD); def (Peptide deformylase); fmt (methionyl-tRNA formyltransferase); ORJ62109.1 (Hypothetical protein); htpX (Protease HtpX); ORJ62111.1 (16S rRNA (cytosine(967)-C(5))-methyltransferase); mnmA (tRNA 2-thiouridine(34) synthase MnmA); ORJ61553.1 (tRNA (N(6)-L-threonylcarbamoyladenosine(37)-C(2))- methylthiotransfera); thiI (tRNA 4-thiouridine(8) synthase ThiI); rlmN (23S rRNA (adenine(2503)-C(2))-methyltransferase); miaB (tRNA (N6-isopentenyl adenosine(37)-C2)-methylthiotransferase MiaB); ORJ57697.1 (Dihydrouridine synthase); trmB (tRNA (guanosine(46)-N7)-methyltransferase TrmB); serS (serine--tRNA ligase); rlmL (23S rRNA (guanine(2445)-N(2))/(guanine(2069)-N(7))- methyltransferase)
tRNA modification, and NusB family: ORJ63386.1 (Hypothetical protein); def (Peptide deformylase); fmt (methionyl-tRNA formyltransferase); ORJ62109.1 (Hypothetical protein); htpX (Protease HtpX); ORJ62111.1 (16S rRNA (cytosine(967)-C(5))-methyltransferase); mnmA (tRNA 2-thiouridine(34) synthase MnmA); ORJ61553.1 (tRNA (N(6)-L-threonylcarbamoyladenosine(37)-C(2))- methylthiotransfera); thiI (tRNA 4-thiouridine(8) synthase ThiI); rlmN (23S rRNA (adenine(2503)-C(2))-methyltransferase); miaB (tRNA (N6-isopentenyl adenosine(37)-C2)-methylthiotransferase MiaB)
charged-tRNA amino acid modification, and NusB family: ORJ63386.1 (Hypothetical protein); def (Peptide deformylase); fmt (methionyl-tRNA formyltransferase); ORJ62109.1 (Hypothetical protein); ORJ62111.1 (16S rRNA (cytosine(967)-C(5))-methyltransferase)
